Organism: Magnolia biondii
Source: MapMan bin assignment (PLAZA 5.0)

Sensing and signalling (13):
MBI05_g04040_MAGBIO, MBI07_g07941_MAGBIO, MBI11_g05335_MAGBIO, MBI13_g00700_MAGBIO, MBI14_g41052_MAGBIO, MBI15_g33469_MAGBIO, MBI16_g06600_MAGBIO, MBI16_g17834_MAGBIO, MBI16_g17953_MAGBIO, MBI16_g36427_MAGBIO, MBI16_g46688_MAGBIO, MBI17_g39657_MAGBIO, MBI19_g05294_MAGBIO

MapMan bin: External stimuli response > gravity
Identifier: 26.3
Parent bin: External stimuli response
Child terms with annotated genes: External stimuli response > gravity > sensing and signalling (13)
